Ribosome 50S subunit in Tepidimonas taiwanensis LMG 22826

Genome GCF_020162115.1 (Betaproteobacteria); 33 of 33 orthologous groups present.

- RplA, Ribosomal protein L1 (COG0081): LCC91_RS13300 (WP_043702136.1, 233 aa)
- RplB, Ribosomal protein L2 (COG0090): LCC91_RS13570 (WP_043700956.1, 274 aa)
- RplC, Ribosomal protein L3 (COG0087): LCC91_RS13555 (WP_143898590.1, 219 aa)
- RplD, Ribosomal protein L4 (COG0088): LCC91_RS13560 (WP_043700948.1, 206 aa)
- RplE, Ribosomal protein L5 (COG0094): LCC91_RS12690 (WP_043700222.1, 179 aa)
- RplF, Ribosomal protein L6P/L9E (COG0097): LCC91_RS12705 (WP_058615873.1, 177 aa)
- RplI, Ribosomal protein L9 (COG0359): LCC91_RS04050 (WP_043701631.1, 150 aa)
- RplJ, Ribosomal protein L10 (COG0244): LCC91_RS13305 (WP_043702134.1, 172 aa)
- RplK, Ribosomal protein L11 (COG0080): LCC91_RS13295 (WP_043702144.1, 143 aa)
- RplL, Ribosomal protein L7/L12 (COG0222): LCC91_RS13310 (WP_043702132.1, 125 aa)
- RplM, Ribosomal protein L13 (COG0102): LCC91_RS10635 (WP_043698679.1, 143 aa)
- RplN, Ribosomal protein L14 (COG0093): LCC91_RS12680 (WP_043700216.1, 122 aa)
- RplO, Ribosomal protein L15 (COG0200): LCC91_RS12725 (WP_043700239.1, 143 aa)
- RplP, Ribosomal protein L16/L10AE (COG0197): LCC91_RS13590 (WP_043700966.1, 138 aa)
- RplQ, Ribosomal protein L17 (COG0203): LCC91_RS12765 (WP_058615878.1, 135 aa)
- RplR, Ribosomal protein L18 (COG0256): LCC91_RS12710 (WP_058615874.1, 121 aa)
- RplS, Ribosomal protein L19 (COG0335): LCC91_RS01605 (WP_043702872.1, 118 aa)
- RplT, Ribosomal protein L20 (COG0292): LCC91_RS07125 (WP_043700571.1, 126 aa)
- RplU, Ribosomal protein L21 (COG0261): LCC91_RS00980 (WP_043699771.1, 103 aa)
- RplV, Ribosomal protein L22 (COG0091): LCC91_RS13580 (WP_043700961.1, 109 aa)
- RplW, Ribosomal protein L23 (COG0089): LCC91_RS13565 (WP_143898588.1, 104 aa)
- RplX, Ribosomal protein L24 (COG0198): LCC91_RS12685 (WP_043700219.1, 106 aa)
- RplY, Ribosomal protein L25 (general stress protein Ctc) (COG1825): LCC91_RS01665 (WP_058616606.1, 208 aa)
- RpmA, Ribosomal protein L27 (COG0211): LCC91_RS00985 (WP_043699768.1, 85 aa)
- RpmB, Ribosomal protein L28 (COG0227): LCC91_RS08150 (WP_043698877.1, 77 aa)
- RpmC, Ribosomal protein L29 (COG0255): LCC91_RS13595 (WP_058615891.1, 65 aa)
- RpmD, Ribosomal protein L30/L7E (COG1841): LCC91_RS12720 (WP_043700237.1, 60 aa)
- RpmE, Ribosomal protein L31 (COG0254): LCC91_RS04995 (WP_043703410.1, 84 aa)
- RpmF, Ribosomal protein L32 (COG0333): LCC91_RS09860 (WP_043703740.1, 60 aa)
- RpmG, Ribosomal protein L33 (COG0267): LCC91_RS08155 (WP_043698878.1, 56 aa)
- RpmH, Ribosomal protein L34 (COG0230): LCC91_RS13820 (WP_027101598.1, 44 aa)
- RpmI, Ribosomal protein L35 (COG0291): LCC91_RS07130 (WP_043700569.1, 67 aa)
- RpmJ, Ribosomal protein L36 (COG0257): LCC91_RS12740 (WP_072242940.1, 37 aa)
